Organism: Deinococcus cellulosilyticus NBRC 106333 = KACC 11606. Proteins placed by automatic annotation (unreviewed entries).

Sub-pathway: L-serine from 3-phospho-D-glycerate
Step 1 of 3: phosphoglycerate dehydrogenase (EC 1.1.1.95); 2-oxoglutarate reductase (EC 1.1.1.399). Genes: DC3_49850 (A0A511N980)
  (2R)-3-phosphoglycerate + NAD(+) = 3-phosphooxypyruvate + NADH + H(+) [RHEA:12641]
  (R)-2-hydroxyglutarate + NAD(+) = 2-oxoglutarate + NADH + H(+) [RHEA:49612]

Pathway: L-serine biosynthesis (amino-acid biosynthesis) in Deinococcus cellulosilyticus NBRC 106333 = KACC 11606.
